# Secondary metabolism > phenolics > flavonoid biosynthesis > chalcones > chalcone synthase activity

Organism: Davidia involucrata
Source: MapMan bin assignment (PLAZA 5.0)

Secondary metabolism > phenolics > flavonoid biosynthesis > chalcones > chalcone synthase activity > chalcone synthase (CHS) (3):
Dinv25611, Dinv38266, Dinv38267

Secondary metabolism > phenolics > flavonoid biosynthesis > chalcones > chalcone synthase activity > regulatory substrate adaptor of SCF ubiquitin ligase (KFB-CHS) (1):
Dinv15270

Identifier: 9.2.2.2.1
Parent bin: Secondary metabolism > phenolics > flavonoid biosynthesis > chalcones
Child terms with annotated genes: Secondary metabolism > phenolics > flavonoid biosynthesis > chalcones > chalcone synthase activity > chalcone synthase (CHS) (3); Secondary metabolism > phenolics > flavonoid biosynthesis > chalcones > chalcone synthase activity > regulatory substrate adaptor of SCF ubiquitin ligase (KFB-CHS) (1)
